One subsystem of EMBL GEMs Desulfosporosinus youngiae DSM 17734, a genome-scale metabolic model of Desulfosporosinus youngiae DSM 17734: 3 reactions and 3 genes.
The model file names no subsystems; reactions are grouped by the subsystem or pathway that their identifiers have in BiGG, VMH, KEGG or MetaCyc, so a group may be only a fragment of its pathway.

- D-Fructose 1-phosphate <-> Dihydroxyacetone phosphate + D-Glyceraldehyde in the cytosol. D Fructose 1 phosphate D glyceraldehyde 3 phosphate lyase (EC 4.1.2.13), encoded by WP_007787601.1.
- GTP + H+ + D-Mannose 1-phosphate -> GDP-D-mannose + Diphosphate in the cytosol. Mannose 1 phosphate guanylyltransferase (EC 2.7.7.13), encoded by WP_007778649.1.
- NAD+ + D-Sorbitol -> D-Fructose + H+ + NADH in the cytosol. D sorbitol dehydrogenase  D fructose producing (EC 1.1.1.15), encoded by WP_007783840.1.

Subsystem: Fructose and mannose metabolism